Ces2h
Organism: Mus musculus (translated from human by orthology)
Modification: phosphorylation
Evidence: text mining, prediction, high-throughput screens or automatic expansion of pathway diagrams; not curated as such by hand; the effect may be indirect

Proteins and sites reported downstream:
Irs1: Ser302 [REACH; PMID 28099843]